A KEGG organism pathway
Organism: Erysipelothrix larvae (Prokaryotes > Bacteria > other Bacillota > Erysipelothrix)
The steps and any description are KEGG's general ones. This genome's genes are matched to them by orthology.

[Genes]
eno (AOC36_07870): enolase [K01689; EC 4.2.1.11]
AOC36_05925: polyribonucleotide nucleotidyltransferase [K00962; EC 2.7.7.8]
AOC36_06375: DEAD/DEAH box helicase [K11927; EC 5.6.2.7]
AOC36_01830: hypothetical protein [K12573; EC 3.1.13.1]
AOC36_00235: hypothetical protein [K05592; EC 5.6.2.7]
AOC36_07825: ATP-dependent DNA helicase RecQ [K03654; EC 5.6.2.4]
AOC36_05695: ribonuclease Y [K18682; EC 3.1.-.-]
AOC36_05685: MBL fold metallo-hydrolase [K12574; EC 3.1.-.-]
AOC36_10840: MBL fold metallo-hydrolase [K12574; EC 3.1.-.-]
AOC36_05315: ATP-dependent 6-phosphofructokinase [K00850; EC 2.7.1.11]
dnaK (AOC36_05470): molecular chaperone DnaK [K04043]
AOC36_09830: molecular chaperone GroEL [K04077; EC 5.6.1.7]

This pathway is RNA degradation - Erysipelothrix larvae.
KEGG pathway erl03018
Class: Genetic Information Processing > Folding, sorting and degradation
